Organism: Zea mays Oh7B
Source: MaizeGDB_E2P2_Oh7B E2P2 pathway table (computationally predicted pathway/genome database)

Steps:
1. L-lysine + 2-oxoglutarate + NADPH + H+ => H2O + NADP+ + L-saccharopine (EC 1.5.1.8)
   enzyme: saccharopine dehydrogenase (NADP(+), L-lysine-forming), encoded by Zm00038ab262260
2. L-saccharopine + H2O + NAD+ => L-glutamate + (S)-2-amino-6-oxohexanoate + NADH + H+ (EC 1.5.1.9)
   enzyme: saccharopine dehydrogenase (NAD(+), L-glutamate-forming), encoded by Zm00038ab049620, Zm00038ab132280, Zm00038ab132290, Zm00038ab177470, Zm00038ab195940, Zm00038ab262260
3. H2O + (S)-2-amino-6-oxohexanoate + NAD+ => 2 H+ + L-2-aminoadipate + NADH (EC 1.2.1.31)
   enzyme: L-aminoadipate-semialdehyde dehydrogenase, encoded by Zm00038ab394970
4. L-2-aminoadipate + 2-oxoglutarate => L-glutamate + 2-oxoadipate (EC 2.6.1.39)
   no enzyme is linked to this step in the database
5. 2-oxoadipate + NAD+ + coenzyme A => CO2 + NADH + glutaryl-CoA (EC 1.2.1)
   no enzyme is linked to this step in the database
6. glutaryl-CoA + an oxidized electron-transfer flavoprotein + H+ <=> (E)-glutaconyl-CoA + a reduced electron-transfer flavoprotein
   no enzyme is linked to this step in the database
7. (E)-glutaconyl-CoA + H+ => CO2 + crotonyl-CoA (EC 4.1.1.70)
   no enzyme is linked to this step in the database
8. crotonyl-CoA + H2O <=> (3R)-3-hydroxybutanoyl-CoA (EC 4.2.1.55)
   no enzyme is linked to this step in the database
9. (3R)-3-hydroxybutanoyl-CoA + NAD+ => acetoacetyl-CoA + NADH + H+ (EC 1.1.1.36)
   no enzyme is linked to this step in the database
10. acetoacetyl-CoA + coenzyme A <=> 2 acetyl-CoA (EC 2.3.1.16, 2.3.1.9)
   enzyme: acetyl-CoA C-acyltransferase, encoded by Zm00038ab114560, Zm00038ab226480, Zm00038ab264050, Zm00038ab301090

Genes (11): Zm00038ab262260, Zm00038ab049620, Zm00038ab132280, Zm00038ab132290, Zm00038ab177470, Zm00038ab195940, Zm00038ab394970, Zm00038ab114560, Zm00038ab226480, Zm00038ab264050, Zm00038ab301090

The pathway described above is: lysine degradation II

Identifier: LYSINE-DEG2-PWY
Synonyms: lysine degradation I
Pathway class: L-lysine Degradation
Evidence in the reference record: experimental
References: PMID 14576281

Summary (from the reference record of this pathway):
In plants, the essential amino acid lysine is catabolized via the alpha-amino adipate pathway. The lysine catabolism pathway is an important route for balancing lysine levels, mostly because high level lysine is toxic to plants. In Arabidopsis, a bifunctional gene encodes the first two enzymes of the pathway, lysine-ketoglutarate reductase (LKR) and saccharopine dehydrogenase (SDH). The LKR/SDH activity was up-regulated by the plant hormone ABA and by sugar starvation which suggested a role of lysine catabolism in the regulation of carbon/nitrogen partitioning [PMID 14576281].
